Pentose phosphate pathway in Fischerella major NIES-592

Class: Carbohydrate degradation. Proteins placed by automatic annotation (unreviewed entries).

Sub-pathway: D-ribose 5-phosphate from D-ribulose 5-phosphate (non-oxidative stage)
Step 1 of 1: ribose-5-phosphate isomerase (EC 5.3.1.6). Genes: rpiA (NIES592_13995, A0A1U7GZ64)
  aldehydo-D-ribose 5-phosphate = D-ribulose 5-phosphate [RHEA:14657]

Sub-pathway: D-glyceraldehyde 3-phosphate and beta-D-fructose 6-phosphate from D-ribose 5-phosphate and D-xylulose 5-phosphate (non-oxidative stage)
Step 2 of 3: transaldolase (EC 2.2.1.2). Genes: tal (NIES592_23000, A0A1U7GT18), tal (NIES592_22205, A0A1U7GTT3), NIES592_11200 (A0A1U7GZB9)
  D-sedoheptulose 7-phosphate + D-glyceraldehyde 3-phosphate = D-erythrose 4-phosphate + beta-D-fructose 6-phosphate [RHEA:17053]

Sub-pathway: D-ribulose 5-phosphate from D-glucose 6-phosphate (oxidative stage)
Step 1 of 3: glucose-6-phosphate dehydrogenase (NADP(+)) (EC 1.1.1.49); glucose-6-phosphate dehydrogenase [NAD(P)(+)] (EC 1.1.1.363). Genes: zwf (NIES592_22200, A0A1U7GTL8)
  D-glucose 6-phosphate + NADP(+) = 6-phospho-D-glucono-1,5-lactone + NADPH + H(+) [RHEA:15841]
Step 2 of 3: 6-phosphogluconolactonase (EC 3.1.1.31). Genes: pgl (NIES592_05500, A0A1U7H381)
  6-phospho-D-glucono-1,5-lactone + H2O = 6-phospho-D-gluconate + H(+) [RHEA:12556]
Step 3 of 3: phosphogluconate dehydrogenase (NADP(+)-dependent, decarboxylating) (EC 1.1.1.44). Genes: NIES592_01750 (A0A1U7H546)
  6-phospho-D-gluconate + NADP(+) = D-ribulose 5-phosphate + CO2 + NADPH [RHEA:10116]
